# Protein biosynthesis > organelle machinery > plastidial ribosome biogenesis > large ribosomal subunit proteome > component uL6c

Organism: Marchantia polymorpha
Source: MapMan bin assignment (MapMan store resource 538)

Genes assigned to this bin (1):
- mapoly0005s0245

Identifier: 17.6.2.2.6
Parent bin: Protein biosynthesis > organelle machinery > plastidial ribosome biogenesis > large ribosomal subunit proteome
